# Multi-process regulation > phosphatidylinositol and inositol phosphate system > biosynthesis > phosphatidylinositol kinase activities > phosphatidylinositol 3-phosphate 5-kinase (FAB1)

Organism: Schrenkiella parvula
Source: MapMan bin assignment (PLAZA 5.0)

Genes assigned to this bin (4):
Sp5g26170, Sp1g29490, Sp7g30990, Sp3g12580

Identifier: 27.5.1.4.4
Parent bin: Multi-process regulation > phosphatidylinositol and inositol phosphate system > biosynthesis > phosphatidylinositol kinase activities
